Pathway: Pantothenate and CoA biosynthesis - Clostridium pasteurianum DSM 525 = ATCC 6013
KEGG pathway cpae00770
Organism: Clostridium pasteurianum DSM 525 = ATCC 6013 (Prokaryotes > Bacteria > Clostridia > Clostridium)
Genes are placed on KEGG's reference pathway by orthology. The organism may not use every step.
Class: Metabolism > Metabolism of cofactors and vitamins

Pantothenate biosynthesis, valine/L-aspartate => pantothenate (module M00119, complete in this genome):
1. L-Valine <=> 3-Methyl-2-oxobutanoic acid. L-Valine + 2-Oxoglutarate <=> 3-Methyl-2-oxobutanoic acid + L-Glutamate (R01214, EC 2.6.1.42). Catalysed by branched-chain amino acid aminotransferase: CPAST_c17530, ilvE (CPAST_c39290).
2. 3-Methyl-2-oxobutanoic acid => 2-Dehydropantoate. 5,10-Methylenetetrahydrofolate + 3-Methyl-2-oxobutanoic acid + H2O <=> Tetrahydrofolate + 2-Dehydropantoate (R01226, EC 2.1.2.11). Catalysed by 3-methyl-2-oxobutanoate hydroxymethyltransferase: panB (CPAST_c32240).
3. 2-Dehydropantoate <=> (R)-Pantoate. (R)-Pantoate + NADP+ <=> 2-Dehydropantoate + NADPH + H+ (R02472, EC 1.1.1.169). Catalysed by 2-dehydropantoate 2-reductase: CPAST_c11900, apbA1 (CPAST_c15920), apbA2 (CPAST_c27730).
4. New starting compound: L-Aspartate => beta-Alanine. L-Aspartate <=> beta-Alanine + CO2 (R00489, EC 4.1.1.11). Catalysed by aspartate 1-decarboxylase: panD (CPAST_c32260).
5. (R)-Pantoate + beta-Alanine => Pantothenate. ATP + (R)-Pantoate + beta-Alanine <=> AMP + Diphosphate + Pantothenate (R02473, EC 6.3.2.1). Catalysed by pantoate--beta-alanine ligase: panC (CPAST_c32250).

Coenzyme A biosynthesis, pantothenate => CoA (module M00120, complete in this genome):
1. Pantothenate => D-4'-Phosphopantothenate. ATP + Pantothenate <=> ADP + D-4'-Phosphopantothenate (R03018, EC 2.7.1.33). Catalysed by type III pantothenate kinase: coaX (CPAST_c37240).
2. D-4'-Phosphopantothenate => (R)-4'-Phosphopantothenoyl-L-cysteine. CTP + D-4'-Phosphopantothenate + L-Cysteine <=> CMP + Diphosphate + (R)-4'-Phosphopantothenoyl-L-cysteine (R04231, EC 6.3.2.5). Catalysed by phosphopantothenoylcysteine decarboxylase / phosphopantothenate---cysteine ligase: coaBC (CPAST_c21070).
3. (R)-4'-Phosphopantothenoyl-L-cysteine => Pantetheine 4'-phosphate. (R)-4'-Phosphopantothenoyl-L-cysteine <=> Pantetheine 4'-phosphate + CO2 (R03269, EC 4.1.1.36). Catalysed by phosphopantothenoylcysteine decarboxylase / phosphopantothenate---cysteine ligase: coaBC.
4. Pantetheine 4'-phosphate <=> Dephospho-CoA. ATP + Pantetheine 4'-phosphate <=> Diphosphate + Dephospho-CoA (R03035, EC 2.7.7.3). Catalysed by pantetheine-phosphate adenylyltransferase: coaD (CPAST_c20870).
5. Dephospho-CoA => CoA. ATP + Dephospho-CoA <=> ADP + CoA (R00130, EC 2.7.1.24). Catalysed by dephospho-CoA kinase: coaE (CPAST_c24630).

Pyrimidine degradation, uracil => beta-alanine, thymine => 3-aminoisobutanoate (module M00046, partly present):
1. Uracil <=> 5,6-Dihydrouracil. 5,6-Dihydrouracil + NAD+ <=> Uracil + NADH + H+ (R00977, EC 1.3.1.1). Catalysed by dihydropyrimidine dehydrogenase (NAD+) subunit PreA: preA (CPAST_c11100).
2. 5,6-Dihydrouracil => 3-Ureidopropionate. 5,6-Dihydrouracil + H2O <=> 3-Ureidopropionate (R02269, EC 3.5.2.2). Catalysed by dihydropyrimidinase: hyuA (CPAST_c03280), CPAST_c11080.
3. 3-Ureidopropionate => beta-Alanine. 3-Ureidopropionate + H2O <=> beta-Alanine + CO2 + Ammonia (R00905, EC 3.5.1.6). Catalysed by beta-ureidopropionase / N-carbamoyl-L-amino-acid hydrolase: amaB (CPAST_c11060).
4. New starting compound: Thymine => (R)-5,6-Dihydrothymine. (R)-5,6-Dihydrothymine + NAD+ <=> Thymine + NADH + H+ (R11026, EC 1.3.1.1). Catalysed by dihydropyrimidine dehydrogenase (NAD+) subunit PreA: preA.
5. (R)-5,6-Dihydrothymine => (R)-3-Ureidoisobutyrate. (R)-5,6-Dihydrothymine + H2O <=> (R)-3-Ureidoisobutyrate (R03055, EC 3.5.2.2). Catalysed by dihydropyrimidinase: hyuA, CPAST_c11080.
6. (R)-3-Ureidoisobutyrate => (R)-3-Amino-2-methylpropanoate. (R)-3-Ureidoisobutyrate + H2O <=> (R)-3-Amino-2-methylpropanoate + CO2 + Ammonia (R04666, EC 3.5.1.6). Catalysed by beta-ureidopropionase / N-carbamoyl-L-amino-acid hydrolase: amaB.

Further reactions:
3-Aminopropanal => beta-Alanine. 3-Aminopropanal + NAD+ + H2O <=> beta-Alanine + NADH + H+ (R00904, EC 1.2.1.3). Catalysed by aldehyde dehydrogenase (NAD+): aldA (CPAST_c23760).
CoA + Apo-[acyl-carrier protein] => Acyl-carrier protein + Adenosine 3',5'-bisphosphate. CoA + Apo-[acyl-carrier protein] <=> Adenosine 3',5'-bisphosphate + Acyl-carrier protein (R01625, EC 2.7.8.7, 2.7.8.-). Catalysed by holo-[acyl-carrier protein] synthase: acpS (CPAST_c27940); 4'-phosphopantetheinyl transferase: sfp (CPAST_c29310).
Pyruvate => (S)-2-Acetolactate. (S)-2-Acetolactate + CO2 <=> 2 Pyruvate (R00226, EC 2.2.1.6). Catalysed by acetolactate synthase I/II/III large subunit: alsS (CPAST_c06280), ilvB1 (CPAST_c22710), ilvB2 (CPAST_c29390); acetolactate synthase I/III small subunit: CPAST_c29380.
(S)-2-Acetolactate => (R)-2,3-Dihydroxy-3-methylbutanoate. (R)-2,3-Dihydroxy-3-methylbutanoate + NADP+ <=> (S)-2-Acetolactate + NADPH + H+ (R04439, EC 1.1.1.86). Catalysed by ketol-acid reductoisomerase: ilvC (CPAST_c22700).
(R)-2,3-Dihydroxy-3-methylbutanoate => 3-Methyl-2-oxobutanoic acid. (R)-2,3-Dihydroxy-3-methylbutanoate <=> 3-Methyl-2-oxobutanoic acid + H2O (R04441, EC 4.2.1.9). Catalysed by dihydroxy-acid dehydratase: ilvD1 (CPAST_c04320), ilvD2 (CPAST_c22660), ilvD3 (CPAST_c40100).
Pantetheine => Pantetheine 4'-phosphate. ATP + Pantetheine <=> ADP + Pantetheine 4'-phosphate (R02971, EC 2.7.1.33). Catalysed by type III pantothenate kinase: coaX.
N-((R)-Pantothenoyl)-L-cysteine => (R)-4'-Phosphopantothenoyl-L-cysteine. ATP + N-((R)-Pantothenoyl)-L-cysteine <=> ADP + (R)-4'-Phosphopantothenoyl-L-cysteine (R04391, EC 2.7.1.33). Catalysed by type III pantothenate kinase: coaX.

Compounds on the reference map, across all species:
CoA; Pyruvate; L-Aspartate; Adenosine 3',5'-bisphosphate; L-Cysteine; beta-Alanine; Uracil; 3-Methyl-2-oxobutanoic acid; L-Valine; Acyl-carrier protein; 5,6-Dihydrouracil; (R)-Pantoate; Spermine; Pantetheine; Pantothenate; Dephospho-CoA; 2-Dehydropantoate; (R)-4-Dehydropantoate; (R)-3,3-Dimethylmalate; Pantetheine 4'-phosphate; 3-Ureidopropionate; D-4'-Phosphopantothenate; Apo-[acyl-carrier protein]; N-((R)-Pantothenoyl)-L-cysteine; (R)-2,3-Dihydroxy-3-methylbutanoate; (R)-4'-Phosphopantothenoyl-L-cysteine; 3-Aminopropanal; Pantothenol; (S)-2-Acetolactate; (R)-4-Phosphopantoate

Modules complete in this genome:
Valine/isoleucine biosynthesis, pyruvate => valine / 2-oxobutanoate => isoleucine (M00019)
Pantothenate biosynthesis, valine/L-aspartate => pantothenate (M00119)
Coenzyme A biosynthesis, pantothenate => CoA (M00120)

Related pathways:
Glycolysis / Gluconeogenesis; Pyrimidine metabolism; Alanine, aspartate and glutamate metabolism; Cysteine and methionine metabolism; Arginine and proline metabolism; beta-Alanine metabolism; Propanoate metabolism
